Organism: Edaphochlamys debaryana. Proteins placed by automatic annotation (unreviewed entries).

Sub-pathway: IMP from 5-formamido-1-(5-phospho-D-ribosyl)imidazole-4-carboxamide
Step 1 of 1: IMP cyclohydrolase (EC 3.5.4.10); phosphoribosylaminoimidazolecarboxamide formyltransferase (EC 2.1.2.3). Genes: HYH03_016193 (A0A836BQ68)
  IMP + H2O = 5-formamido-1-(5-phospho-D-ribosyl)imidazole-4-carboxamide [RHEA:18445]
  (6R)-10-formyltetrahydrofolate + 5-amino-1-(5-phospho-beta-D-ribosyl)imidazole-4-carboxamide = 5-formamido-1-(5-phospho-D-ribosyl)imidazole-4-carboxamide + (6S)-5,6,7,8-tetrahydrofolate [RHEA:22192]

Sub-pathway: N(1)-(5-phospho-D-ribosyl)glycinamide from 5-phospho-alpha-D-ribose 1-diphosphate
Step 1 of 2: amidophosphoribosyltransferase (EC 2.4.2.14). Genes: HYH03_010435 (A0A835XX35)
  5-phospho-beta-D-ribosylamine + L-glutamate + diphosphate = 5-phospho-alpha-D-ribose 1-diphosphate + L-glutamine + H2O [RHEA:14905]

Sub-pathway: N(2)-formyl-N(1)-(5-phospho-D-ribosyl)glycinamide from N(1)-(5-phospho-D-ribosyl)glycinamide (10-formyl THF route)
Step 1 of 1: phosphoribosylglycinamide formyltransferase 1 (EC 2.1.2.2). Genes: HYH03_016039 (A0A835XJI6)
  N(1)-(5-phospho-beta-D-ribosyl)glycinamide + (6R)-10-formyltetrahydrofolate = N(2)-formyl-N(1)-(5-phospho-beta-D-ribosyl)glycinamide + (6S)-5,6,7,8-tetrahydrofolate + H(+) [RHEA:15053]

Sub-pathway: 5-amino-1-(5-phospho-D-ribosyl)imidazole from N(2)-formyl-N(1)-(5-phospho-D-ribosyl)glycinamide
Step 1 of 2: phosphoribosylformylglycinamidine synthase (EC 6.3.5.3). Genes: HYH03_007834 (A0A835Y2A8)
  N(2)-formyl-N(1)-(5-phospho-beta-D-ribosyl)glycinamide + L-glutamine + ATP + H2O = 2-formamido-N(1)-(5-O-phospho-beta-D-ribosyl)acetamidine + L-glutamate + ADP + phosphate + H(+) [RHEA:17129]
Step 2 of 2: phosphoribosylformylglycinamidine cyclo-ligase (EC 6.3.3.1). Genes: HYH03_016259 (A0A836BQ26)
  2-formamido-N(1)-(5-O-phospho-beta-D-ribosyl)acetamidine + ATP = 5-amino-1-(5-phospho-beta-D-ribosyl)imidazole + ADP + phosphate + H(+) [RHEA:23032]

Sub-pathway: 5-amino-1-(5-phospho-D-ribosyl)imidazole-4-carboxylate from 5-amino-1-(5-phospho-D-ribosyl)imidazole (carboxylase route)
Step 1 of 1: phosphoribosylaminoimidazole carboxylase (EC 4.1.1.21). Genes: HYH03_003545 (A0A835YAT3)
  5-amino-1-(5-phospho-D-ribosyl)imidazole-4-carboxylate + H(+) = 5-amino-1-(5-phospho-beta-D-ribosyl)imidazole + CO2 [RHEA:10792]

Sub-pathway: 5-amino-1-(5-phospho-D-ribosyl)imidazole-4-carboxamide from 5-amino-1-(5-phospho-D-ribosyl)imidazole-4-carboxylate
Step 1 of 2: phosphoribosylaminoimidazolesuccinocarboxamide synthase (EC 6.3.2.6). Genes: HYH03_004434 (A0A836C3D4)
  5-amino-1-(5-phospho-D-ribosyl)imidazole-4-carboxylate + L-aspartate + ATP = (2S)-2-[5-amino-1-(5-phospho-beta-D-ribosyl)imidazole-4-carboxamido]succinate + ADP + phosphate + 2 H(+) [RHEA:22628]

Not placed at a step:
Other members. Genes: HYH03_015080 (A0A835XLW6), HYH03_000366 (A0A836C748)

Pathway: IMP biosynthesis via de novo pathway (purine metabolism) in Edaphochlamys debaryana.
